TCA cycle in Polynucleobacter cosmopolitanus MWH MoIso2
Subsystem of EMBL GEMs Polynucleobacter cosmopolitanus MWH MoIso2, a genome-scale metabolic model of Polynucleobacter cosmopolitanus MWH MoIso2. It holds 3 reactions and 3 genes.
The model file names no subsystems; reactions are grouped by the subsystem or pathway that their identifiers have in BiGG, VMH, KEGG or MetaCyc, so a group may be only a fragment of its pathway.

1. Pyruvate carboxylase (PC), EC 6.4.1.1
   ATP + Bicarbonate + Pyruvate -> ADP + H+ + Oxaloacetate + Phosphate  (cytosol)
   Genes: WP_089515098.1

2. Pyruvate dehydrogenase (dihydrolipoamide dehydrogenase) reversible (PDHcr), EC 1.8.1.4
   NAD+ + Dihydrolipoamide -> H+ + NADH + Lipoamide  (cytosol)
   Genes: WP_089516011.1

3. Oxoglutarate dehydrogenase (lipoamide) (AKGDa), EC 1.2.4.2
   2-Oxoglutarate + H+ + Lipoamide <-> CO2 + S Succinyldihydrolipoamide  (cytosol)
   Genes: WP_089516014.1